Organism: Rattus norvegicus (translated from human by orthology)

Regulation collected from pathway and interaction resources:
- A6IC17 acts on [this gene product] [HINT, PhosphoPoint, SPIKE; PMID 14743216, 25852190, 17145710]
- A0A0G2K8Y1 acts on [this gene product] [PhosphoPoint, SPIKE; PMID 14743216, 17145710]
- A6IH00 acts on [this gene product] [PhosphoPoint, SPIKE; PMID 14743216, 17145710]
- Map3k1 acts on [this gene product] [PhosphoPoint, SPIKE; PMID 14743216, 17145710]
- Ripk3 acts on [this gene product] [PhosphoPoint, SPIKE; PMID 14743216, 17145710]
- Myc (Myc proto-oncogene protein) activates [this gene product] [SPIKE; PMID 17093053]
- E2f4 regulates transcription of [this gene product] [ARACNe-GTEx, HTRIdb, PAZAR, ReMap, DoRothEA confidence B; PMID 17531812]
- Myc (Myc proto-oncogene protein) induces transcription of [this gene product] [DoRothEA-A, ENCODE-proximal, HOCOMOCO, HTRI, HTRIdb, RegNetwork, TFactS, TRED, DoRothEA confidence A; PMID 12747840]
- Binding partners, no direction known: A0A8I6A6N4 [HINT, HPRD, HuRI, IntAct, SPIKE; PMID 35271311, 16189514, 32296183]; A0A8I6ARY2 [HPRD, SPIKE; PMID 16169070]; A6KDR5 [HPRD, InnateDB, SPIKE; PMID 16169070]; Acta1 [HPRD, SPIKE; PMID 11580270, 16189514]; Acta2 [HPRD, SPIKE; PMID 11580270, 16189514]; Actb [HINT, HPRD; PMID 11580269, 35271311, 38307855]; Cct2 [HINT, IntAct; PMID 30955883, 31253771, 33836586, 33961781, 35271311, 35449234, 36493755, 37193829, 37852256, 38307855, 30021884]; Hdac3 [HINT, HPRD, SPIKE; PMID 12502735, 23752268, 33961781, 16189514]; Immt [HPRD, SPIKE; PMID 16169070, 16713569]; Pdcl [HINT, HPRD; PMID 15889144, 33961781, 35271311]; Pdcl [HINT, HPRD; PMID 15889144, 33961781, 35271311]; Spmap2 [HPRD, Lit-BM-17; PMID 10747865]; Tcp1 [HINT, HPRD; PMID 30955883, 33836586, 33961781, 35271311, 35449234, 37193829, 37852256, 38307855, 9250675]; Tp53 [HINT, HPRD, IntAct, Lit-BM-17, SPIKE; PMID 22653443, 16169070, 23443559, 25144556, 16713569]; Xrn1 [HPRD, SPIKE; PMID 15231747]

Target: Cct5
Identifier: Q68FQ0
Protein name: T-complex protein 1 subunit epsilon